Pyridoxine 5'-phosphate biosynthesis in Marinobacter algicola DG893

Class: Cofactor biosynthesis. Proteins placed by automatic annotation (unreviewed entries).

Sub-pathway: pyridoxine 5'-phosphate from D-erythrose 4-phosphate
Step 2 of 5: 4-phosphoerythronate dehydrogenase (EC 1.1.1.290). Genes: pdxB (MDG893_05524, A6F0A9)
  4-phospho-D-erythronate + NAD(+) = (R)-3-hydroxy-2-oxo-4-phosphooxybutanoate + NADH + H(+) [RHEA:18829]
Step 3 of 5: phosphoserine transaminase (EC 2.6.1.52). Genes: serC (MDG893_08940, A6F358)
  O-phospho-L-serine + 2-oxoglutarate = 3-phosphooxypyruvate + L-glutamate [RHEA:14329]
  4-(phosphooxy)-L-threonine + 2-oxoglutarate = (R)-3-hydroxy-2-oxo-4-phosphooxybutanoate + L-glutamate [RHEA:16573]
Step 4 of 5: 4-hydroxythreonine-4-phosphate dehydrogenase (EC 1.1.1.262). Genes: pdxA (MDG893_04974, A6F4R3)
  4-(phosphooxy)-L-threonine + NAD(+) = 3-amino-2-oxopropyl phosphate + CO2 + NADH [RHEA:32275]
Step 5 of 5: pyridoxine 5'-phosphate synthase (EC 2.6.99.2). Genes: pdxJ (MDG893_11676, A6EVL0)
  3-amino-2-oxopropyl phosphate + 1-deoxy-D-xylulose 5-phosphate = pyridoxine 5'-phosphate + phosphate + 2 H2O + H(+) [RHEA:15265]
